# Phytohormone action > ethylene > perception and signal transduction > signal transducer (EIN2)

Organism: Dioscorea dumetorum
Source: MapMan bin assignment (PLAZA 5.0)

Genes assigned to this bin (3):
- DDU509G0208
- DDU693G0682
- DDU384G0001

Identifier: 11.5.2.6
Parent bin: Phytohormone action > ethylene > perception and signal transduction
